Organism: Thiorhodovibrio frisius. Proteins placed by automatic annotation (unreviewed entries).

Member: acyl phosphate:glycerol-3-phosphate acyltransferase (EC 2.3.1.275). Genes: plsY (Thi970DRAFT_04980, H8Z8Q3)
  an acyl phosphate + sn-glycerol 3-phosphate = a 1-acyl-sn-glycero-3-phosphate + phosphate [RHEA:34075]
Member: phosphate acyltransferase (EC 2.3.1.274). Genes: plsX (Thi970DRAFT_03602, H8Z855)
  a fatty acyl-[ACP] + phosphate = an acyl phosphate + holo-[ACP] [RHEA:42292]

Pathway: phospholipid metabolism (lipid metabolism) in Thiorhodovibrio frisius.
